Heme O biosynthesis in Paenibacillus vortex V453

Class: Porphyrin-containing compound metabolism. Proteins placed by automatic annotation (unreviewed entries).

Sub-pathway: heme O from protoheme
Step 1 of 1: heme o synthase (EC 2.5.1.141). Genes: ctaB (PVOR_29609, A0A2R9SMG5), ctaB (PVOR_12315, A0A2R9SWG6)
  heme b + (2E,6E)-farnesyl diphosphate + H2O = Fe(II)-heme o + diphosphate [RHEA:28070]
